Isopentenyl diphosphate biosynthesis via DXP pathway in Massilia aurea

Class: Isoprenoid biosynthesis. Proteins placed by automatic annotation (unreviewed entries).

Sub-pathway: isopentenyl diphosphate from 1-deoxy-D-xylulose 5-phosphate
Step 1 of 6: 1-deoxy-D-xylulose-5-phosphate reductoisomerase (EC 1.1.1.267). Genes: dxr (NM04_15435, A0A422QJ22), dxr (HD842_001613, A0A7W9WZ92)
  2-C-methyl-D-erythritol 4-phosphate + NADP(+) = 1-deoxy-D-xylulose 5-phosphate + NADPH + H(+) [RHEA:13717]
Step 2 of 6: 2-C-methyl-D-erythritol 4-phosphate cytidylyltransferase (EC 2.7.7.60). Genes: ispD (NM04_02005, A0A422QR61), ispD (HD842_004478, A0A7X0CGG6)
  2-C-methyl-D-erythritol 4-phosphate + CTP + H(+) = 4-CDP-2-C-methyl-D-erythritol + diphosphate [RHEA:13429]
Step 3 of 6: 4-(cytidine 5'-diphospho)-2-C-methyl-D-erythritol kinase (EC 2.7.1.148). Genes: ipk (NM04_03745, A0A422QQ14), ispE (HD842_002128, A0A7W9X055)
  4-CDP-2-C-methyl-D-erythritol + ATP = 4-CDP-2-C-methyl-D-erythritol 2-phosphate + ADP + H(+) [RHEA:18437]
Step 4 of 6: 2-C-methyl-D-erythritol 2,4-cyclodiphosphate synthase (EC 4.6.1.12). Genes: ispF (NM04_02010, A0A422QQX4), ispF (HD842_004479, A0A7X0CGG3)
  4-CDP-2-C-methyl-D-erythritol 2-phosphate = 2-C-methyl-D-erythritol 2,4-cyclic diphosphate + CMP [RHEA:23864]
Step 5 of 6: (E)-4-hydroxy-3-methylbut-2-enyl-diphosphate synthase (flavodoxin) (EC 1.17.7.3). Genes: ispG (NM04_24580, A0A422QE51), ispG (HD842_002903, A0A7W9X1G1)
  (2E)-4-hydroxy-3-methylbut-2-enyl diphosphate + oxidized [flavodoxin] + H2O + 2 H(+) = 2-C-methyl-D-erythritol 2,4-cyclic diphosphate + reduced [flavodoxin] [RHEA:43604]
Step 6 of 6: 4-hydroxy-3-methylbut-2-enyl diphosphate reductase (EC 1.17.7.4). Genes: ispH (HD842_003343, A0A7W9X2F8)
  isopentenyl diphosphate + 2 oxidized [2Fe-2S]-[ferredoxin] + H2O = (2E)-4-hydroxy-3-methylbut-2-enyl diphosphate + 2 reduced [2Fe-2S]-[ferredoxin] + 2 H(+) [RHEA:24488]
  dimethylallyl diphosphate + 2 oxidized [2Fe-2S]-[ferredoxin] + H2O = (2E)-4-hydroxy-3-methylbut-2-enyl diphosphate + 2 reduced [2Fe-2S]-[ferredoxin] + 2 H(+) [RHEA:24825]
Step 6 of 6: 4-hydroxy-3-methylbut-2-enyl diphosphate reductase (EC 1.17.7.4). Genes: ispH (NM04_08610, A0A422QMF5)
  dimethylallyl diphosphate + 2 oxidized [2Fe-2S]-[ferredoxin] + H2O = (2E)-4-hydroxy-3-methylbut-2-enyl diphosphate + 2 reduced [2Fe-2S]-[ferredoxin] + 2 H(+) [RHEA:24825]
  isopentenyl diphosphate + 2 oxidized [2Fe-2S]-[ferredoxin] + H2O = (2E)-4-hydroxy-3-methylbut-2-enyl diphosphate + 2 reduced [2Fe-2S]-[ferredoxin] + 2 H(+) [RHEA:24488]
